# Degradation of flavonoids - Tessaracoccus flavescens
KEGG pathway tfa00946
Organism: Tessaracoccus flavescens (Prokaryotes > Bacteria > Actinomycetota > Tessaracoccus)
Derived from the reference map by orthology, which does not show that the pathway is active here.
Class: Metabolism > Biosynthesis of other secondary metabolites

Reactions
  Daidzin => Daidzein. Daidzin + H2O <=> Daidzein + beta-D-Glucose (R13051, EC 3.2.1.21). Catalysed by beta-glucosidase: BW733_02915, BW733_08945; beta-glucosidase: BW733_00595.
  Genistin => Genistein. Genistin + H2O <=> Genistein + beta-D-Glucose (R13052, EC 3.2.1.21). Catalysed by beta-glucosidase: BW733_02915, BW733_08945; beta-glucosidase: BW733_00595.
  Isoquercitrin => Quercetin. Isoquercitrin + H2O <=> Quercetin + beta-D-Glucose (R13065, EC 3.2.1.21). Catalysed by beta-glucosidase: BW733_02915, BW733_08945; beta-glucosidase: BW733_00595.
  Naringenin 7-O-beta-D-glucoside => Naringenin. Naringenin 7-O-beta-D-glucoside + H2O <=> Naringenin + beta-D-Glucose (R13081, EC 3.2.1.21). Catalysed by beta-glucosidase: BW733_02915, BW733_08945; beta-glucosidase: BW733_00595.
